Osmoregulated periplasmic glucan (OPG) biosynthesis in Acetobacter aceti

Class: Glycan metabolism. Proteins placed by automatic annotation (unreviewed entries).

Other members. Genes: A0U92_14010 (A0A1U9KIY9)
